Organism: Rattus norvegicus (translated from human by orthology)

Regulation collected from pathway and interaction resources:
1. A6HDW9 acts on [this gene product] [Cellinker; PMID 32589946]
2. A6HSJ2 acts on [this gene product] [Cellinker; PMID 32589946]
3. Crtam acts on [this gene product] [Cellinker; PMID 32589946]
4. Igsf21 (Immunoglobulin superfamily member 21) acts on [this gene product] [Cellinker; PMID 32589946]
5. A0A0G2JSI8 regulates transcription of [this gene product] [HTRIdb; PMID 20610535]

Target: Ildr2
Identifier: D3ZGJ1